Organism: Rattus norvegicus (translated from human by orthology)
Evidence: text mining, prediction, high-throughput screens or automatic expansion of pathway diagrams; not curated as such by hand

Text-mined or predicted regulation:
- Transcription factors without a cited paper, each regulates transcription of [this gene product]: A0A8I5ZMQ8, E2f4, Ets1, Foxa1, Gata3, Hnf4a, Mitf [PAZAR, DoRothEA confidence D]; Egr1 [JASPAR, PAZAR, DoRothEA confidence C]; Nfkb1 [ENCODE-proximal]

Target: Mrpl30
Identifier: P0C2C1
Protein name: Large ribosomal subunit protein uL30m